Pathway: Pentose and glucuronate interconversions - Janibacter cremeus
KEGG pathway jcr00040
Organism: Janibacter cremeus (Prokaryotes > Bacteria > Actinomycetota > Janibacter)
The steps and any description are KEGG's general ones. This genome's genes are matched to them by orthology.
Class: Metabolism > Carbohydrate metabolism

## Reactions
UDP-glucose <=> UDP-glucuronate. UDP-glucose + H2O + 2 NAD+ <=> UDP-glucuronate + 2 NADH + 2 H+ (R00286, EC 1.1.1.22). Catalysed by UDPglucose 6-dehydrogenase: O9K63_07745.
D-Xylulose <=> D-Xylulose 5-phosphate. ATP + D-Xylulose <=> ADP + D-Xylulose 5-phosphate (R01639, EC 2.7.1.17). Catalysed by xylulokinase: O9K63_13140.
D-Glucose 1-phosphate => UDP-glucose. UTP + D-Glucose 1-phosphate <=> Diphosphate + UDP-glucose (R00289, EC 2.7.7.9). Catalysed by UTP--glucose-1-phosphate uridylyltransferase: O9K63_14645.
2,5-Dioxopentanoate => 2-Oxoglutarate. 2,5-Dioxopentanoate + NAD+ + H2O <=> 2-Oxoglutarate + NADH + H+ (R11768, EC 1.2.1.-). Catalysed by alpha-ketoglutaric semialdehyde dehydrogenase: O9K63_13440.
D-Ribulose 5-phosphate <=> D-Xylulose 5-phosphate (R01529, EC 5.1.3.1). Catalysed by ribulose-phosphate 3-epimerase: rpe (O9K63_05455).

## Compounds on the reference map, across all species
Pyruvate; 2-Oxoglutarate; UDP-glucose; D-Glucose 1-phosphate; Glycerone phosphate; Glycerol; UDP-glucuronate; D-Xylose; D-Glucuronate; D-Ribulose 5-phosphate; 2-Dehydro-3-deoxy-D-gluconate; D-Arabinose; D-Xylulose 5-phosphate; L-Arabinose; Glycolaldehyde; D-Ribulose; D-Xylulose; L-Xylulose; D-Galacturonate; Xylitol; 2,5-Dioxopentanoate; Pectate; Ribitol; D-Lyxose; D-Xylonate; L-Ribulose; D-Mannonate; L-Arabitol; D-Tagaturonate; 3-Dehydro-L-gulonate; Pectin; CDP-ribitol; L-Gulonate; D-Altronate; D-Fructuronate; D-Ribitol 5-phosphate; L-Ribulose 5-phosphate; L-Lyxose; D-Arabitol; D-Xylonolactone; Digalacturonate; L-Glyceraldehyde; D-Xylono-1,4-lactone; beta-D-Glucuronoside; L-Xylulose 5-phosphate; 2-Dehydro-3-deoxy-D-xylonate; 5-Dehydro-4-deoxy-D-glucuronate; (4S)-4,6-Dihydroxy-2,5-dioxohexanoate; (4R,5S)-4,5,6-Trihydroxy-2,3-dioxohexanoate; D-Glucuronate 1-phosphate; L-Xylonate; L-Lyxonate; 4-(4-Deoxy-alpha-D-gluc-4-enuronosyl)-D-galacturonate; L-Xylulose 1-phosphate; 3-Dehydro-L-gulonate 6-phosphate; L-Galactonate; 2-Dehydro-3-deoxy-L-galactonate; D-Ribulose 1-phosphate; 4-Deoxy-L-threo-hex-4-enopyranuronate

## Related pathways
Glycolysis / Gluconeogenesis; Citrate cycle (TCA cycle); Pentose phosphate pathway; Galactose metabolism; Amino sugar and nucleotide sugar metabolism; Glycerolipid metabolism; Inositol phosphate metabolism; Riboflavin metabolism
